# A0A1D6LZJ1
Organism: Zea mays

Ligands in cell-cell communication lists:
1. A0A3L6E1W8: listed by PlantPhoneDB; from orthologs
2. B4G1H3: listed by PlantPhoneDB; from orthologs